Path2Models BMID000000142142: Geraniol degradation
Organism: Polaribacter sp. MED152
2 reactions and 2 genes.
The model assigns no subsystems; reactions are grouped by the KEGG pathway of their KEGG reaction, so a group may be only a fragment of its pathway. Arrows are two-way because the pipeline did not curate directions.

- H2O + (2E)-5-methylhexa-2,4-dienoyl-CoA <=> 3-hydroxy-5-methylhex-4-enoyl-CoA in the intracellular. 3-hydroxy-5-methylhex-4-enoyl-CoA hydro-lyase (EC 4.2.1.-, 4.2.1.17), encoded by MED152_11649.
- 4 H(+) + acetate + 7-methyl-3-oxooct-6-enoyl-CoA OK <=> 4 H(+) + 3-hydroxy-3-(4-methylpent-3-en-1-yl)glutaryl-CoA(5-) in the intracellular. 3-hydroxy-3-(4-methylpent-3-en-1-yl)glutaryl-CoA acetate-lyase (7-methyl-3-oxooct-6-enoyl-CoA-forming) (EC 4.1.3.26, 4.1.3.4), encoded by MED152_01655.